One subsystem of EMBL GEMs Aequorivita vladivostokensis KMM 3516, a genome-scale metabolic model of Aequorivita vladivostokensis KMM 3516: 13 reactions and 14 genes.
The model file names no subsystems; reactions are grouped by the subsystem or pathway that their identifiers have in BiGG, VMH, KEGG or MetaCyc, so a group may be only a fragment of its pathway.

1. Oxoglutarate dehydrogenase (dihydrolipoamide S-succinyltransferase), EC 2.3.1.61
   CoA + S Succinyldihydrolipoamide -> Succinyl-CoA + Dihydrolipoamide  (cytosol)
   Genes: WP_045078911.1 or WP_045081701.1

2. Succinyl-CoA synthetase (ADP-forming), EC 6.2.1.5
   ATP + CoA + Succinate <-> ADP + Phosphate + Succinyl-CoA  (cytosol)
   Genes: WP_045080842.1 and WP_045081687.1

3. Fumarase, EC 4.2.1.2
   Fumarate + H2O <-> L-Malate  (cytosol)
   Genes: WP_045079422.1

4. Malate dehydrogenase, EC 1.1.1.37
   L-Malate + NAD+ <-> H+ + NADH + Oxaloacetate  (cytosol)
   Genes: WP_045081100.1

5. Citrate synthase, EC 2.3.3.3
   Acetyl-CoA + H2O + Oxaloacetate -> Citrate + CoA + H+  (cytosol)
   Genes: WP_045079263.1

6. Aconitase, EC 4.2.1.3
   Citrate <-> Isocitrate  (cytosol)
   Genes: WP_045079114.1 or WP_045081445.1

7. Aconitase (half-reaction B, Isocitrate hydro-lyase), EC 4.2.1.3
   Cis-Aconitate + H2O <-> Isocitrate  (cytosol)
   Genes: WP_045079114.1

8. Isocitrate dehydrogenase (NADP), EC 1.1.1.42
   Isocitrate + NADP+ <-> 2-Oxoglutarate + CO2 + NADPH  (cytosol)
   Genes: WP_045079797.1

9. 2-Oxogluterate dehydrogenase, EC 2.3.1.61
   2-Oxoglutarate + CoA + NAD+ -> CO2 + NADH + Succinyl-CoA  (cytosol)
   Genes: WP_045078910.1 and WP_045078911.1 and WP_045079462.1

10. 2 oxoglutarate decarboxylase, EC 4.1.1.71
   2-Oxoglutarate + H+ -> CO2 + Succinic semialdehyde  (cytosol)
   Genes: WP_045079881.1

11. Aconitase (half-reaction A, Citrate hydro-lyase), EC 4.2.1.3
   Citrate <-> Cis-Aconitate + H2O  (cytosol)
   Genes: WP_045079114.1

12. Malate dehydrogenase (ubiquinone 8 as acceptor)
   L-Malate + Ubiquinone-8 -> Oxaloacetate + Ubiquinol-8  (cytosol)
   Genes: WP_045079962.1

13. Malate dehydrogenase (menaquinone 8 as acceptor)
   L-Malate + Menaquinone 8 -> Menaquinol 8 + Oxaloacetate  (cytosol)
   Genes: WP_045079962.1

Genes: WP_045079114.1, WP_045081445.1, WP_045078911.1, WP_045081701.1, WP_045078910.1, WP_045079462.1, WP_045079263.1, WP_045079422.1, WP_045079797.1, WP_045081100.1, WP_045079962.1, WP_045079881.1, WP_045080842.1, WP_045081687.1

Subsystem: Citric Acid Cycle